L-rhamnose metabolism in Poseidonocella sedimentorum

Class: Carbohydrate metabolism. Proteins placed by automatic annotation (unreviewed entries).

Member: L-rhamnose mutarotase (EC 5.1.3.32). Genes: rhaM (SAMN04515673_11428, A0A1I6EM66)
  alpha-L-rhamnose = beta-L-rhamnose [RHEA:25584]
